protein > aa activation > glycine-tRNA ligase
Chlamydomonas reinhardtii, MapMan bin assignment (MapMan 3, JGI v5.5)

Identifier: 29.1.14
Parent bin: protein > aa activation

Genes assigned to this bin (1):
- CHLRE_05g233800v5 (uncharacterized protein)
